FAD biosynthesis in Microbulbifer thermotolerans

Class: Cofactor biosynthesis. Proteins placed by automatic annotation (unreviewed entries).

Sub-pathway: FAD from FMN
Step 1 of 1: FAD synthase (EC 2.7.7.2); riboflavin kinase (EC 2.7.1.26). Genes: A3224_02710 (A0A143HIU1)
  FMN + ATP + H(+) = FAD + diphosphate [RHEA:17237]
  riboflavin + ATP = FMN + ADP + H(+) [RHEA:14357]
